S-adenosyl-L-methionine biosynthesis in Fonsecaea monophora

Class: Amino-acid biosynthesis. Proteins placed by automatic annotation (unreviewed entries).

Sub-pathway: S-adenosyl-L-methionine from L-methionine
Step 1 of 1: methionine adenosyltransferase (EC 2.5.1.6). Genes: AYO21_00841 (A0A177FNZ0)
  L-methionine + ATP + H2O = S-adenosyl-L-methionine + phosphate + diphosphate [RHEA:21080]

Not placed at a step:
Other members. Genes: AYO21_09128 (A0A177EX83), AYO21_03225 (A0A177FG97)
